1848904.3 (emmamglass/ProbioticsAndWomensHealth): Pentose and glucuronate interconversions
Organism: Capnocytophaga stomatis
3 reactions and 3 genes.
The model file names no subsystems; reactions are grouped by the subsystem or pathway that their identifiers have in BiGG, VMH, KEGG or MetaCyc, so a group may be only a fragment of its pathway.
The model names genes by KEGG entries, such as myr:MYRA21_3191. These are probably homologs, not this organism's own genes.

reaction | equation | compartment | EC | gene rule | PMID
L-ribulose-5-phosphate 4-epimerase | L-ribulose-5-phosphate <=> D-Xylulose5-phosphate | cytosol | 5.1.3.4 | myr:MYRA21_3191 | -
GALU | UTP + Glucose-1-phosphate <=> PPi + UDP-glucose | cytosol | 2.7.7.9 | gca:Galf_1200 | -
L-Xylulose 1-Phosphate Glycolaldehyde-Lyase (Glycerone-Phosphate-Forming) | L-Xylulose 1-phosphate <=> Glycerone-phosphate + Glycolaldehyde | cytosol | 4.1.2.19 | csto:CGC58_04300 | -

Genes: myr:MYRA21_3191, gca:Galf_1200, csto:CGC58_04300